# Sesquiterpenoid and triterpenoid biosynthesis - Bacillus infantis
KEGG pathway bif00909
Organism: Bacillus infantis (Prokaryotes > Bacteria > Bacilli > Bacillus)
Derived from the reference map by orthology, which does not show that the pathway is active here.
Class: Metabolism > Metabolism of terpenoids and polyketides

Reactions:
  trans,trans-Farnesyl diphosphate => Presqualene diphosphate. 2 trans,trans-Farnesyl diphosphate <=> Diphosphate + Presqualene diphosphate (R00702, EC 2.5.1.21). Catalysed by farnesyl-diphosphate farnesyltransferase: N288_13025.
  Presqualene diphosphate => Squalene. Presqualene diphosphate + NADPH + H+ <=> Diphosphate + Squalene + NADP+ (R02872, EC 2.5.1.21). Catalysed by farnesyl-diphosphate farnesyltransferase: N288_13025.
